D-erythroascorbate biosynthesis in Coleophoma crateriformis

Class: Cofactor biosynthesis. Proteins placed by automatic annotation (unreviewed entries).

Sub-pathway: dehydro-D-arabinono-1,4-lactone from D-arabinose
Step 2 of 2: D-arabinono-1,4-lactone oxidase (EC 1.1.3.37). Genes: BP5796_02003 (A0A3D8T279)
  D-arabinono-1,4-lactone + O2 = dehydro-D-arabinono-1,4-lactone + H2O2 + H(+) [RHEA:23756]
